1,3-propanediol biosynthesis (engineered) in Ectocarpus crouaniorum
Subsystem of 16bestgem Ectocarpus crouaniorum 2c MALE, a genome-scale metabolic model of Ectocarpus crouaniorum. It holds 5 reactions and 31 genes.

1. ATP:D-glucose 6-phosphotransferase (GLUCOKIN-RXN)
   D-glucopyranose + ATP → D-glucopyranose 6-phosphate + ADP + H+  (cytosol)
   Genes: (E_crouaniorum_2c_M_contig2_5542_1) or (E_crouaniorum_2c_M_contig11_1520_1) or (E_crouaniorum_2c_M_contig24_7309_1) or (E_crouaniorum_2c_M_contig3_9301_1) or (E_crouaniorum_2c_M_contig55_14891_1)

2. beta-D-Glucose 6-phosphate ketol-isomerase (PGLUCISOM-RXN)
   α-D-glucose 6-phosphate ⇌ β-D-fructofuranose 6-phosphate  (cytosol)
   Genes: (E_crouaniorum_2c_M_contig8_17032_1 and E_crouaniorum_2c_M_contig25_7684_1) or (E_crouaniorum_2c_M_contig22_6421_1) or (E_crouaniorum_2c_M_contig25_7684_1) or (E_crouaniorum_2c_M_contig8_17032_1) or (E_crouaniorum_2c_M_contig22_6649_1)

3. 6-phosphofructokinase (6PFRUCTPHOS-RXN)
   ATP + β-D-fructofuranose 6-phosphate → H+ + ADP + β-D-fructofuranose 1,6-bisphosphate  (cytosol)
   Genes: (E_crouaniorum_2c_M_contig44_12981_1 and E_crouaniorum_2c_M_contig1_260_1) or (E_crouaniorum_2c_M_contig1_260_1) or (E_crouaniorum_2c_M_contig44_12981_1) or (E_crouaniorum_2c_M_contig23_6926_1) or (E_crouaniorum_2c_M_contig12_1940_1) or (E_crouaniorum_2c_M_contig9_17383_1)

4. 1,6-Diphosphofructose aldolase (F16ALDOLASE-RXN)
   β-D-fructofuranose 1,6-bisphosphate ⇌ D-glyceraldehyde 3-phosphate + glycerone phosphate  (cytosol)
   Genes: (E_crouaniorum_2c_M_contig4_11742_1 and E_crouaniorum_2c_M_contig59_15190_1) or (E_crouaniorum_2c_M_contig25_7524_1) or (E_crouaniorum_2c_M_contig4_12145_1) or (E_crouaniorum_2c_M_contig20_5920_1) or (E_crouaniorum_2c_M_contig28_8361_1) or (E_crouaniorum_2c_M_contig28_8338_1) or (E_crouaniorum_2c_M_contig10_958_1) or (E_crouaniorum_2c_M_contig23_7129_1) or (E_crouaniorum_2c_M_contig4_11742_1) or (E_crouaniorum_2c_M_contig33_10023_1) or (E_crouaniorum_2c_M_contig59_15190_1) or (E_crouaniorum_2c_M_contig20_6017_1)

5. sn-Glycerol-3-phosphate:NAD+ 2-oxidoreductase (1.1.1.8-RXN)
   glycerone phosphate + NADH + H+ → NAD+ + sn-glycerol 3-phosphate  (cytosol)
   Genes: (E_crouaniorum_2c_M_contig30_9553_1) or (E_crouaniorum_2c_M_contig22_6636_1) or (E_crouaniorum_2c_M_contig2_5719_1) or (E_crouaniorum_2c_M_contig2_5241_1) or (E_crouaniorum_2c_M_contig39_11594_1) or (E_crouaniorum_2c_M_contig2_5719_1 and E_crouaniorum_2c_M_contig30_9553_1) or (E_crouaniorum_2c_M_contig30_9552_1)